Organism: Pollutimonas bauzanensis. Proteins placed by automatic annotation (unreviewed entries).

Member: acyl phosphate:glycerol-3-phosphate acyltransferase (EC 2.3.1.275). Genes: plsY (SAMN04488135_11388, A0A1M5ZAD0)
  an acyl phosphate + sn-glycerol 3-phosphate = a 1-acyl-sn-glycero-3-phosphate + phosphate [RHEA:34075]
Member: phosphate acyltransferase (EC 2.3.1.274). Genes: plsX (SAMN04488135_11955, A0A1M5ZVX6)
  a fatty acyl-[ACP] + phosphate = an acyl phosphate + holo-[ACP] [RHEA:42292]

Pathway: phospholipid metabolism (lipid metabolism) in Pollutimonas bauzanensis.
